# Protein biosynthesis > ribosome biogenesis > large ribosomal subunit (LSU) > LSU processome > pre-60S ribosomal subunit nuclear export > NOC export complexes

Organism: Chenopodium quinoa
Source: MapMan bin assignment (PLAZA 5.0)

Protein biosynthesis > ribosome biogenesis > large ribosomal subunit (LSU) > LSU processome > pre-60S ribosomal subunit nuclear export > NOC export complexes > component NOC1/SWA2 (2):
LOC110684424, LOC110688042

Protein biosynthesis > ribosome biogenesis > large ribosomal subunit (LSU) > LSU processome > pre-60S ribosomal subunit nuclear export > NOC export complexes > component NOC2 (5):
- LOC110688246 (nucleolar complex protein 2 homolog)
- LOC110683723 (nucleolar complex protein 2 homolog)
- LOC110683480 (nucleolar complex protein 2 homolog)
- LOC110712811 (nucleolar complex protein 2 homolog)
- LOC110710200 (nucleolar complex protein 2 homolog)

Protein biosynthesis > ribosome biogenesis > large ribosomal subunit (LSU) > LSU processome > pre-60S ribosomal subunit nuclear export > NOC export complexes > component NOC3 (2):
- LOC110705170 (nucleolar complex protein 3 homolog)
- AUR62026892

Identifier: 17.1.2.2.2.1
Parent bin: Protein biosynthesis > ribosome biogenesis > large ribosomal subunit (LSU) > LSU processome > pre-60S ribosomal subunit nuclear export
Child terms with annotated genes: Protein biosynthesis > ribosome biogenesis > large ribosomal subunit (LSU) > LSU processome > pre-60S ribosomal subunit nuclear export > NOC export complexes > component NOC1/SWA2 (2); Protein biosynthesis > ribosome biogenesis > large ribosomal subunit (LSU) > LSU processome > pre-60S ribosomal subunit nuclear export > NOC export complexes > component NOC2 (5); Protein biosynthesis > ribosome biogenesis > large ribosomal subunit (LSU) > LSU processome > pre-60S ribosomal subunit nuclear export > NOC export complexes > component NOC3 (2)
